MapMan bin: Cellular respiration > tricarboxylic acid cycle > succinate dehydrogenase complex > components
Species: Cenchrus purpureus
Database: MapMan bin assignment (PLAZA 5.0)
Identifier: 2.3.6.1
Parent bin: Cellular respiration > tricarboxylic acid cycle > succinate dehydrogenase complex
Child terms with annotated genes: Cellular respiration > tricarboxylic acid cycle > succinate dehydrogenase complex > components > flavoprotein component SDH1 (5); Cellular respiration > tricarboxylic acid cycle > succinate dehydrogenase complex > components > iron-sulphur component SDH2 (5); Cellular respiration > tricarboxylic acid cycle > succinate dehydrogenase complex > components > membrane-anchor component SDH3 (5); Cellular respiration > tricarboxylic acid cycle > succinate dehydrogenase complex > components > membrane-anchor component SDH4 (2); Cellular respiration > tricarboxylic acid cycle > succinate dehydrogenase complex > components > component SDH5 (2); Cellular respiration > tricarboxylic acid cycle > succinate dehydrogenase complex > components > component SDH6 (3); Cellular respiration > tricarboxylic acid cycle > succinate dehydrogenase complex > components > component SDH7 (2); Cellular respiration > tricarboxylic acid cycle > succinate dehydrogenase complex > components > component SDH8 (2)

Cellular respiration > tricarboxylic acid cycle > succinate dehydrogenase complex > components > flavoprotein component SDH1 (5):
- GWHGAORA013528
- GWHGAORA019820
- GWHGAORA035534
- GWHGAORA035548
- GWHGAORA050745

Cellular respiration > tricarboxylic acid cycle > succinate dehydrogenase complex > components > iron-sulphur component SDH2 (5):
GWHGAORA008274 GWHGAORA013406 GWHGAORA013434 GWHGAORA035642 GWHGAORA063798

Cellular respiration > tricarboxylic acid cycle > succinate dehydrogenase complex > components > membrane-anchor component SDH3 (5):
- GWHGAORA006922
- GWHGAORA006928
- GWHGAORA029817
- GWHGAORA030240
- GWHGAORA048981

Cellular respiration > tricarboxylic acid cycle > succinate dehydrogenase complex > components > membrane-anchor component SDH4 (2):
- GWHGAORA037703
- GWHGAORA002736

Cellular respiration > tricarboxylic acid cycle > succinate dehydrogenase complex > components > component SDH5 (2):
- GWHGAORA031130
- GWHGAORA045303

Cellular respiration > tricarboxylic acid cycle > succinate dehydrogenase complex > components > component SDH6 (3):
GWHGAORA035545, GWHGAORA013546, GWHGAORA013495

Cellular respiration > tricarboxylic acid cycle > succinate dehydrogenase complex > components > component SDH7 (2):
- GWHGAORA008233
- GWHGAORA064632

Cellular respiration > tricarboxylic acid cycle > succinate dehydrogenase complex > components > component SDH8 (2):
GWHGAORA017615 GWHGAORA048373
